Organism: Synechocystis sp. PCC 6803

Inferred computationally, by protein orthology, from the curated rice pathway; names of forms and residue numbers follow that pathway's proteins.

Steps:

(1) NADPH + L-Lys + alpha-ketoglutarate-----> SACN + H2O + NADP+
2OG [mitochondrial matrix] + L-Lys [mitochondrial matrix] + NADPH [mitochondrial matrix] → H2O + NADP+ [mitochondrial matrix] + SACN [mitochondrial matrix]
Enzyme or catalyst: slr0049 [mitochondrion], saccharopine dehydrogenase (NADP+, L-lysine-forming) activity (EC 1.5.1.8)
Where:
  2OG = 2-oxoglutarate(2-)
  L-Lys = L-lysinium(1+)
  SACN = L-saccharopinate(1-)

Participating genes (1): slr0049

Pathway: Lysine degradation II
Plant Reactome R-SPC-1119365

Parent pathway: Amino acid catabolism